Acetoin degradation in Exiguobacterium oxidotolerans

Class: Ketone degradation. Proteins placed by automatic annotation (unreviewed entries).

Other members. Genes: acuC (EXIGUO9Y_270208, A0A653IAZ6)
